Organism: Brevibacillus invocatus. Proteins placed by automatic annotation (unreviewed entries).

Sub-pathway: L-cysteine from L-serine
Step 1 of 2: serine O-acetyltransferase (EC 2.3.1.30). Genes: cysE (EDM52_16735, A0A3M8C4Q0)
  L-serine + acetyl-CoA = O-acetyl-L-serine + CoA [RHEA:24560]
Step 2 of 2: cysteine synthase (EC 2.5.1.47). Genes: cysK (EDM52_21445, A0A3M8BX55), cysK (EDM52_19620, A0A3M8BZC4), cysK (EDM52_10320, A0A3M8CFV9)
  O-acetyl-L-serine + hydrogen sulfide = L-cysteine + acetate [RHEA:14829]

Pathway: L-cysteine biosynthesis (amino-acid biosynthesis) in Brevibacillus invocatus.
